Organism: Allium sativum
Source: MapMan bin assignment (PLAZA 5.0)

Genes assigned to this bin (5):
Asa8G04638, Asa3G01429, Asa3G01435, Asa8G04636, Asa8G05070

MapMan bin: Cell cycle organisation > cell cycle control > cyclin-dependent regulation > cyclin-dependent protein kinase complex > catalytic component CDKB
Identifier: 13.1.1.2.2
Parent bin: Cell cycle organisation > cell cycle control > cyclin-dependent regulation > cyclin-dependent protein kinase complex
